Organism: Mycolicibacterium thermoresistibile ATCC 19527. Proteins placed by automatic annotation (unreviewed entries).

Sub-pathway: NH(3) and pyruvate from L-alanine
Step 1 of 1: alanine dehydrogenase (EC 1.4.1.1). Genes: KEK_04412 (G7CD34)
  L-alanine + NAD(+) + H2O = pyruvate + NH4(+) + NADH + H(+) [RHEA:18405]

Pathway: L-alanine degradation via dehydrogenase pathway (amino-acid degradation) in Mycolicibacterium thermoresistibile ATCC 19527.
